# Cfap141
Organism: Mus musculus (translated from human by orthology)
Evidence: text mining, prediction, high-throughput screens or automatic expansion of pathway diagrams; not curated as such by hand
Identifier: Q9D9D9
Protein name: Cilia- and flagella-associated protein 141

Text-mined or predicted regulation:
Transcription factors without a cited paper, each regulates transcription of Cfap141: Ctcf, E2f1 [PAZAR, DoRothEA confidence D]